# Glycerolipid metabolism - Pygoscelis adeliae (Adelie penguin)
KEGG pathway padl00561
Organism: Pygoscelis adeliae (Adelie penguin) (Eukaryotes > Animals > Birds > other Neoaves)
Derived from the reference map by orthology, which does not show that the pathway is active here.
Only part of this genome's gene assignments is listed here.
Class: Metabolism > Lipid metabolism

Triacylglycerol biosynthesis (module M00089, complete in this genome)
1. sn-Glycerol 3-phosphate => 1-Acyl-sn-glycerol 3-phosphate. sn-Glycerol 3-phosphate + Acyl-CoA <=> 1-Acyl-sn-glycerol 3-phosphate + CoA (R00851, EC 2.3.1.15). Catalysed by glycerol-3-phosphate O-acyltransferase 1/2: GPAM (103918575); glycerol-3-phosphate O-acyltransferase 3/4: 103919897, 103919898, GPAT4 (103920546).
2. 1-Acyl-sn-glycerol 3-phosphate => Phosphatidate. Phosphatidate + CoA <=> 1-Acyl-sn-glycerol 3-phosphate + Acyl-CoA (R02241, EC 2.3.1.51). Catalysed by lysophosphatidate acyltransferase: AGPAT2 (103915338), 103916601, 103926080; lysocardiolipin and lysophospholipid acyltransferase: LCLAT1 (103925002); lysophospholipid acyltransferase 1/2: MBOAT1 (103919103), MBOAT2 (103924059); lysophosphatidic acid acyltransferase / lysophosphatidylinositol acyltransferase: AGPAT4 (103914148), AGPAT3 (103922506); lysophosphatidiate acyltransferase: AGPAT5 (103924692).
3. Phosphatidate => 1,2-Diacyl-sn-glycerol. Phosphatidate + H2O <=> 1,2-Diacyl-sn-glycerol + Orthophosphate (R02239, EC 3.1.3.4). Catalysed by phospholipid phosphatase: PLPP3 (103913360), PLPP1 (103919442), PLPP2 (103923468); phosphatidate phosphatase LPIN: LPIN3 (103912442), LPIN2 (103917807), LPIN1 (103924031); diacylglycerol diphosphate phosphatase / phosphatidate phosphatase: PLPP5 (103912351), PLPP4 (103918544).
4. 1,2-Diacyl-sn-glycerol => Triacylglycerol. Triacylglycerol + CoA <=> 1,2-Diacyl-sn-glycerol + Acyl-CoA (R02251, EC 2.3.1.20). Catalysed by diacylglycerol O-acyltransferase 2: DGAT2 (103915186), 103919207.

Acylglycerol degradation (module M00098, complete in this genome)
1. Triacylglycerol => 1,2-Diacyl-sn-glycerol. Triacylglycerol + H2O <=> 1,2-Diacyl-sn-glycerol + Fatty acid (R02250, EC 3.1.1.3). Catalysed by bile salt-stimulated lipase: CEL (103915272); pancreatic triacylglycerol lipase: 103918559; pancreatic lipase-related protein 3: 103918560, 103918662; patatin-like phospholipase domain-containing protein 2: PNPLA2 (103916456), 103924466; hepatic triacylglycerol lipase: LIPC (103914881); endothelial lipase: LIPG (103919462).
2. 1,2-Diacyl-sn-glycerol => 1-Acylglycerol. 1,2-Diacyl-sn-glycerol + H2O <=> 1-Acylglycerol + Fatty acid (R02687, EC 3.1.1.3). Catalysed by bile salt-stimulated lipase: CEL; pancreatic triacylglycerol lipase: 103918559; pancreatic lipase-related protein 3: 103918560, 103918662; patatin-like phospholipase domain-containing protein 2: PNPLA2, 103924466; hepatic triacylglycerol lipase: LIPC; endothelial lipase: LIPG.
3. 1-Acylglycerol => Glycerol. 1-Acylglycerol + H2O <=> Glycerol + Fatty acid (R01351, EC 3.1.1.23). Catalysed by acylglycerol lipase: MGLL (103914398).

Further reactions
Glycerol => sn-Glycerol 3-phosphate. ATP + Glycerol <=> ADP + sn-Glycerol 3-phosphate (R00847, EC 2.7.1.30). Catalysed by glycerol kinase: GK (103925975).
1-Acylglycerol => 1-Acyl-sn-glycerol 3-phosphate. ATP + 1-Acylglycerol <=> ADP + 1-Acyl-sn-glycerol 3-phosphate (R02757, EC 2.7.1.94). Catalysed by acylglycerol kinase: AGK (103924511).
1-Acylglycerol => 1,2-Diacyl-sn-glycerol. Acyl-CoA + 1-Acylglycerol <=> CoA + 1,2-Diacyl-sn-glycerol (R03755, EC 2.3.1.22). Catalysed by 2-acylglycerol O-acyltransferase 2: MOGAT2 (103915172); 2-acylglycerol O-acyltransferase 1: MOGAT1 (103917849); DGAT1/2-independent enzyme synthesizing storage lipids: 103923662.
1,2-Diacyl-sn-glycerol => Phosphatidate. ATP + 1,2-Diacyl-sn-glycerol <=> ADP + Phosphatidate (R02240, EC 2.7.1.107). Catalysed by diacylglycerol kinase (ATP): DGKD (103912694), DGKH (103915908), DGKG (103916240), DGKE (103916666), DGKB (103918710), DGKQ (103921072), DGKZ (103921737), DGKK (103923621), DGKI (103924398).
Digalactosyl-diacylglycerol => 1,2-Diacyl-3-beta-D-galactosyl-sn-glycerol. Digalactosyl-diacylglycerol + H2O <=> 1,2-Diacyl-3-beta-D-galactosyl-sn-glycerol + D-Galactose (R04470, EC 3.2.1.22). Catalysed by alpha-galactosidase: GLA (103923327).
Triacylglycerol => Fatty acid + 1,2-Diacyl-sn-glycerol. Glycerol + Fatty acid <=> Triacylglycerol (R01350, EC 3.1.1.34). Catalysed by lipoprotein lipase: LPL (103925585).
1-Acylglycerol => 1,2-Diacyl-sn-glycerol. 2,3-Dehydroacyl-CoA + 1-Acylglycerol <=> CoA + 1,2-Diacyl-sn-glycerol (R03756, EC 2.3.1.22). Catalysed by 2-acylglycerol O-acyltransferase 2: MOGAT2; 2-acylglycerol O-acyltransferase 1: MOGAT1; DGAT1/2-independent enzyme synthesizing storage lipids: 103923662.
Glycerol <=> D-Glyceraldehyde. Glycerol + NAD+ <=> D-Glyceraldehyde + NADH + H+ (R01036, EC 1.1.1.21). Catalysed by aldehyde reductase: 103924353, 103924490, 103924491.
D-Glyceraldehyde <=> D-Glycerate. D-Glyceraldehyde + NAD+ + H2O <=> D-Glycerate + NADH + H+ (R01752, EC 1.2.1.3). Catalysed by aldehyde dehydrogenase (NAD+): 103913706, ALDH2 (103925670); aldehyde dehydrogenase family 9 member A1: ALDH9A1 (103914112); aldehyde dehydrogenase family 7 member A1: ALDH7A1 (103914477).
D-Glycerate => 2-Phospho-D-glycerate. D-Glycerate + ATP <=> 2-Phospho-D-glycerate + ADP (R08572, EC 2.7.1.165). Catalysed by glycerate 2-kinase: GLYCTK (103915084).
Glycerol <=> D-Glyceraldehyde. Glycerol + NADP+ <=> D-Glyceraldehyde + NADPH + H+ (R01041, EC 1.1.1.2, 1.1.1.21). Catalysed by alcohol dehydrogenase (NADP+): AKR1A1 (103919132); aldehyde reductase: 103924353, 103924490, 103924491.

Modules complete in this genome
Acylglycerol degradation (M00098)
Triacylglycerol biosynthesis (M00089)
